A KEGG organism pathway
Organism: Streptococcus infantarius subsp. infantarius (Prokaryotes > Bacteria > Bacilli > Streptococcus)
Derived from the reference map by orthology, which does not show that the pathway is active here.

Reactions:
- Malonyl-CoA + Acyl-carrier protein => Malonyl-[acyl-carrier protein]. Malonyl-CoA + Acyl-carrier protein <=> CoA + Malonyl-[acyl-carrier protein] (R01626, EC 2.3.1.39). Catalysed by [acyl-carrier-protein] S-malonyltransferase: fabD (Sinf_0318).
- Apo-[acyl-carrier protein] => Acyl-carrier protein. CoA + Apo-[acyl-carrier protein] <=> Adenosine 3',5'-bisphosphate + Acyl-carrier protein (R01625, EC 2.7.8.7). Catalysed by holo-[acyl-carrier protein] synthase: acpS (Sinf_1613).

The pathway described above: Mycolic acid biosynthesis - Streptococcus infantarius subsp. infantarius
KEGG pathway sif00074
Class: Metabolism > Lipid metabolism
